FAD biosynthesis in Candidatus Mcinerneyibacterium aminivorans

Class: Cofactor biosynthesis. Proteins placed by automatic annotation (unreviewed entries).

Sub-pathway: FAD from FMN
Step 1 of 1: FAD synthase (EC 2.7.7.2); riboflavin kinase (EC 2.7.1.26). Genes: FXF47_01205 (A0A5D0MJ82)
  FMN + ATP + H(+) = FAD + diphosphate [RHEA:17237]
  riboflavin + ATP = FMN + ADP + H(+) [RHEA:14357]
